Carbohydrate-active enzymes of one genome, by CAZy family (locus or protein name [GenBank protein]).
Glycoside Hydrolases (GH) in 103 proteins; GlycosylTransferases (GT) in 86 proteins; Polysaccharide Lyases (PL) in 7 proteins; Carbohydrate Esterases (CE) in 7 proteins; Carbohydrate-Binding Modules (CBM) in 17 proteins

GH1 (1): PL_002430 [XBK16665.1]
GH2 (9): PL_001077 [XBK19319.1]; PL_001577 [XBK15840.1]; PL_000166 [XBK14454.1]; PL_000167 [XBK19311.1]; PL_004789 [XBK18908.1]; PL_003837 [XBK17994.1]; PL_000788 [XBK15060.1]; PL_001459 [XBK15723.1]; PL_001556 [XBK15819.1]
GH3 (6): PL_003204 [XBK17406.1]; PL_003720 (BglX) [XBK17890.1]; PL_000806 [XBK15077.1]; PL_000858 [XBK15129.1]; PL_000987 [XBK15257.1]; PL_002392 [XBK16629.1]
GH13 (4): PL_002107 [XBK16359.1]; PL_002512 [XBK16742.1]; PL_000813 [XBK15084.1]; PL_002509 [XBK16739.1]
GH15 (1): PL_002209 [XBK16454.1]
GH16 (2): PL_001654 [XBK15917.1]; PL_000475 [XBK14754.1]
GH18 (10): PL_000112 [XBK14402.1]; PL_001215 [XBK15481.1]; PL_001790 [XBK16052.1]; PL_000433 [XBK14714.1]; PL_000142 [XBK14431.1]; PL_001839 [XBK16099.1]; PL_004269 [XBK18411.1]; PL_002629 [XBK16850.1]; PL_000667 [XBK14942.1]; PL_000418 [XBK14699.1]
GH18+CBM5 (1): PL_003546 [XBK17722.1]
GH18+CBM92 (1): PL_000993 [XBK15263.1]
GH18+CE4+GT2 (1): PL_000358 [XBK14640.1]
GH19 (1): PL_003676 [XBK17848.1]
GH20 (7): PL_003050 [XBK17257.1]; PL_003699 [XBK17870.1]; PL_000833 [XBK15104.1]; PL_004640 [XBK18764.1]; PL_001455 [XBK15720.1]; PL_000679 [XBK14954.1]; family 20 glycosylhydrolase [XBK14295.1]
GH23 (1): PL_002545 [XBK16775.1]
GH23+CBM50 (1): PL_003475 [XBK17660.1]
GH25 (1): PL_001923 [XBK16182.1]
GH27 (1): PL_002029 [XBK16285.1]
GH29 (13): PL_004626 [XBK18750.1]; PL_001542 [XBK15805.1]; PL_002162 [XBK16413.1]; PL_003547 [XBK17723.1]; PL_004633 [XBK18757.1]; PL_000988 [XBK15258.1]; PL_000807 [XBK15078.1]; PL_005142 [XBK19259.1]; PL_001946 [XBK16205.1]; PL_004627 [XBK18751.1]; PL_000173 [XBK14460.1]; PL_003838 [XBK17995.1]; PL_001580 [XBK15843.1]
GH30 (2): PL_002393 [XBK16630.1]; PL_004917 [XBK19035.1]
GH30+CBM92 (1): PL_000474 [XBK14753.1]
GH31 (3): PL_002513 [XBK16743.1]; PL_004927 [XBK19045.1]; PL_004120 [XBK18263.1]
GH35+CBM32 (1): PL_001192 [XBK15459.1]
GH36 (1): PL_001027 [XBK15297.1]
GH37 (1): PL_003308 (TreA) [XBK17494.1]
GH43 (2): PL_003721 [XBK17891.1]; PL_000870 [XBK15141.1]
GH63 (2): PL_005023 [XBK19141.1]; PL_004790 [XBK18909.1]
GH65 (1): PL_002510 [XBK16740.1]
GH73+CBM50 (2): PL_003003 [XBK17211.1]; PL_003004 [XBK17212.1]
GH88 (3): PL_000593 [XBK14870.1]; PL_001652 [XBK15915.1]; PL_000169 [XBK14456.1]
GH92 (3): PL_001951 [XBK16209.1]; PL_000296 [XBK14580.1]; PL_002619 [XBK16840.1]
GH95 (2): PL_001576 [XBK15839.1]; PL_000963 [XBK15233.1]
GH97 (1): PL_002630 [XBK16851.1]
GH109 (1): PL_001543 [XBK15806.1]
GH114 (1): PL_000566 [XBK14843.1]
GH116 (1): PL_002070 [XBK16326.1]
GH125 (2): PL_004937 [XBK19055.1]; PL_001456 [XBK15721.1]
GH130 (1): PL_001895 [XBK16154.1]
GH136+CBM96 (1): PL_000096 [XBK14387.1]
GH139 (1): PL_000353 [XBK14635.1]
GH144 (1): PL_003722 [XBK17892.1]
GH154 (1): PL_001651 [XBK15914.1]
GH171 (1): PL_002127 [XBK16378.1]
GH177 (1): PL_000488 [XBK19313.1]
GH194 (1): PL_004348 [XBK18488.1]
GHnc (1): PL_000391 [XBK14672.1]
GT1 (5): PL_001105 [XBK15374.1]; PL_004261 [XBK18403.1]; PL_004262 [XBK18404.1]; PL_001704 [XBK15967.1]; PL_003373 [XBK17558.1]
GT2 (22): PL_003740 [XBK17900.1]; PL_004212 [XBK18355.1]; PL_003429 [XBK17614.1]; PL_005009 (fragment) [XBK19127.1]; PL_002907 [XBK17116.1]; PL_004300 [XBK18442.1]; PL_005003 [XBK19121.1]; PL_005007 [XBK19125.1]; PL_005000 [XBK19118.1]; PL_004508 [XBK18636.1]; PL_004289 [XBK18431.1]; PL_003358 [XBK17544.1]; PL_005011 [XBK19129.1]; PL_005005 [XBK19123.1]; PL_004308 [XBK18450.1]; PL_004292 [XBK18434.1]; PL_004211 [XBK18354.1]; PL_004295 [XBK18437.1]; PL_003428 [XBK17613.1]; PL_005001 [XBK19119.1]; PL_000408 [XBK14689.1]; PL_001634 [XBK15897.1]
GT2+GT2 (1): PL_004986 [XBK19104.1]
GT2+GTnc+CEnc (1): PL_001109 [XBK15378.1]
GT4 (17): PL_003430 [XBK17615.1]; PL_002905 [XBK17114.1]; PL_001638 [XBK15901.1]; PL_005022 [XBK19140.1]; PL_001893 [XBK16152.1]; PL_001639 [XBK15902.1]; PL_003359 [XBK17545.1]; PL_002657 [XBK16877.1]; PL_002908 [XBK17117.1]; PL_001894 [XBK16153.1]; PL_002906 [XBK17115.1]; PL_002548 (BshA) [XBK16778.1]; PL_003432 (fragment) [XBK17617.1]; PL_001003 [XBK15273.1]; PL_001004 [XBK15274.1]; PL_001290 [XBK15556.1]; PL_002285 [XBK16530.1]
GT5 (2): PL_002920 (fragment) [XBK17129.1]; PL_004320 [XBK18461.1]
GT8 (2): PL_004299 [XBK18441.1]; PL_004294 [XBK18436.1]
GT9 (3): PL_001635 [XBK15898.1]; PL_001636 (fragment) [XBK15899.1]; PL_004342 [XBK18482.1]
GT14 (2): PL_004307 [XBK18449.1]; PL_004302 [XBK18444.1]
GT19 (1): PL_003799 (LpxB) [XBK17958.1]
GT20 (2): PL_001716 [XBK15979.1]; PL_002210 [XBK16455.1]
GT28 (1): PL_004106 (MurG) [XBK18249.1]
GT30 (1): PL_004062 [XBK18213.1]
GT32 (2): PL_000431 (fragment) [XBK14712.1]; PL_002901 [XBK17110.1]
GT51 (6): PL_003024 [XBK17232.1]; PL_000288 (PbpC) [XBK14572.1]; PL_001104 [XBK15373.1]; PL_001265 [XBK15531.1]; PL_002371 (MtgA) [XBK16608.1]; PL_002674 [XBK16894.1]
GT119 (3): PL_002337 (RodA) [XBK16577.1]; PL_004861 [XBK18980.1]; PL_004105 [XBK18248.1]
GT122 (1): PL_003427 [XBK17612.1]
GTnc (12): PL_003426 [XBK17611.1]; PL_005008 [XBK19126.1]; PL_004290 [XBK18432.1]; PL_003425 (WecB) [XBK17610.1]; PL_002660 [XBK16880.1]; PL_002006 [XBK16262.1]; PL_002902 [XBK17111.1]; PL_005015 [XBK19133.1]; PL_001668 [XBK15931.1]; PL_004309 [XBK18451.1]; PL_005059 (fragment) [XBK19177.1]; PL_001932 [XBK16191.1]
PL8 (1): PL_001653 [XBK15916.1]
PL12 (2): PL_000594 [XBK19314.1]; PL_000595 [XBK14871.1]
PL36 (2): PL_001020 [XBK15290.1]; PL_000901 [XBK15172.1]
PL38 (2): PL_001650 [XBK15913.1]; PL_000168 [XBK14455.1]
CE4 (1): PL_002428 [XBK16663.1]
CE9 (1): PL_002942 (NagA) [XBK17151.1]
CE11 (1): PL_003083 [XBK17290.1]
CE14 (1): PL_002151 (Bshb1) [XBK16402.1]
CEnc (1): PL_000570 [XBK14847.1]
CBM32 (4): PL_004641 [XBK18765.1]; PL_000354 [XBK14636.1]; PL_004690 [XBK18810.1]; PL_000236 [XBK14520.1]
CBM32+GH29 (1): PL_001322 [XBK15588.1]
CBM35 (1): PL_002033 [XBK16289.1]
CBM48+GH13 (1): PL_004121 (GlgB) [XBK18264.1]
CBM50+CBM50+CBM50 (1): PL_004499 [XBK18628.1]
CBMnc+GH78 (1): PL_004985 [XBK19103.1]

The entry described above is Pedobacter lusitanus NL19.